Organism: Bacillus oleivorans. Proteins placed by automatic annotation (unreviewed entries).

Sub-pathway: IMP from hypoxanthine
Step 1 of 1: hypoxanthine phosphoribosyltransferase (EC 2.4.2.8). Genes: SAMN05877753_11512 (A0A285D8U0)
  GMP + diphosphate = guanine + 5-phospho-alpha-D-ribose 1-diphosphate [RHEA:25424]
  IMP + diphosphate = hypoxanthine + 5-phospho-alpha-D-ribose 1-diphosphate [RHEA:17973]

Pathway: IMP biosynthesis via salvage pathway (purine metabolism) in Bacillus oleivorans.
